Organism: Ascosphaera apis ARSEF 7405. Proteins placed by automatic annotation (unreviewed entries).

Member: molybdopterin-synthase adenylyltransferase (EC 2.7.7.80); molybdopterin synthase sulfurtransferase (EC 2.8.1.11). Genes: uba4 (AAP_05857, A0A167V968)
  [molybdopterin-synthase sulfur-carrier protein]-C-terminal Gly-Gly + ATP + H(+) = [molybdopterin-synthase sulfur-carrier protein]-C-terminal Gly-Gly-AMP + diphosphate [RHEA:43616]
  [molybdopterin-synthase sulfur-carrier protein]-C-terminal Gly-Gly-AMP + S-sulfanyl-L-cysteinyl-[cysteine desulfurase] + AH2 = [molybdopterin-synthase sulfur-carrier protein]-C-terminal-Gly-aminoethanethioate + L-cysteinyl-[cysteine desulfurase] + A + AMP + 2 H(+) [RHEA:48612]
Member: tRNA carboxymethyluridine synthase (EC 2.3.1.311). Genes: AAP_04827 (A0A167WE44)
  uridine(34) in tRNA + acetyl-CoA + S-adenosyl-L-methionine + H2O = 5-(carboxymethyl)uridine(34) in tRNA + 5'-deoxyadenosine + L-methionine + CoA + 2 H(+) [RHEA:61020]
Other members. Genes: AAP_02928 (A0A162IEI0), AAP_01086 (A0A162IP73), URM1 (AAP_03637, A0A167Y8S5), AAP_03638 (A0A167Y8T8), NCS2 (AAP_02416, A0A168A903), AAP_02459 (A0A168AA25), AAP_01817 (A0A168AYD0), NCS6 (AAP_00144, A0A168DLS1)

Pathway: 5-methoxycarbonylmethyl-2-thiouridine-tRNA biosynthesis (trna modification) in Ascosphaera apis ARSEF 7405.
